Hormone signaling - Peromyscus maniculatus bairdii (prairie deer mouse)
KEGG pathway pmav04081
Organism: Peromyscus maniculatus bairdii (prairie deer mouse) (Eukaryotes > Animals > Mammals > Rodents)
Genes are placed on KEGG's reference pathway by orthology. The organism may not use every step.
Only part of this genome's gene assignments is listed here.
Class: Environmental Information Processing > Signaling molecules and interaction

Interactions and regulation (reference wiring, genes placed by orthology):
* Key: -> activation, -| inhibition, => induced expression, =| repressed expression, --- binding, -+- dissociation, ..> indirect effect, -/- lost interaction, ... state change.
* Trh -> Trhr/102923343 [TRHR]
* Trhr/102923343 [TRHR] -> Gnaq group (Gnaq, Gna11, Gnb1, Gnb5, Gng3, Gng4, Gng5, Gng7, Gng10, Gng11, Gng14, Gng12, Gngt1, Gngt2, 107400857 [GNG5])
* Gnaq group -> Plcb3 group (Plcb3, Plcb2, Plcb4, Plcb1)
* Nppa -> Npr1
* Npr1 -> 3',5'-Cyclic GMP
* 3',5'-Cyclic GMP -> Prkg1/Prkg2
* Urodilatin -> Npr1
* Sst -> Sstr2 group (Sstr2, Sstr3, Sstr4, Sstr5)
* Sstr2 group -> Gnai3 group (Gnai3, Gnai1, Gnai2, Gnb1, Gnb5, Gng3, Gng4, Gng5, Gng7, Gng10, Gng11, Gng14, Gng12, Gngt1, Gngt2, 121821210 [GNAI], 107400857 [GNG5])
* Gnai3 group -| Adcy1 group (Adcy1, Adcy2, Adcy3, Adcy4, Adcy5, Adcy6, Adcy7, Adcy8, Adcy9)
* Adcy1 group -> 3',5'-Cyclic AMP
* 3',5'-Cyclic AMP -> Prkaca/Prkacb
* Crh -> Crhr1/Crhr2
* Crhr1/Crhr2 -> Gnaq group; Gnai3 group; Gnb1 group (Gnb1, Gnb5, Gng3, Gng4, Gng5, Gng7, Gng10, Gng11, Gng14, Gng12, Gngt1, Gngt2, 107400857 [GNG5])
* Gnb1 group -> Adcy1 group
* Gnrhr -> Gnaq group; Gnb1 group
* Nppc -> Npr2
* Npr2 -> 3',5'-Cyclic GMP
* L-Noradrenaline/L-Adrenaline -> Adra1a/Adra1b/Adra1d; Adra2a/Adra2b/Adra2c; Adrb1/Adrb2/Adrb3
* Adrb1/Adrb2/Adrb3 -> Gnb1 group; Gnai3 group
* Adra2a/Adra2b/Adra2c -> Gnai3 group
* Adra1a/Adra1b/Adra1d -> Gnaq group
* Prlh -> Prlhr
* Prlhr -> Gnaq group; Gnai3 group
* Hcrtr2 -> Gnaq group; Gnb1 group
* Agt -> Agtr1/102915006 [AGTR1]; Agtr2
* Agtr2 -> Gnai3 group
* Gnai3 group -> Nos1
* Agtr1/102915006 [AGTR1] -> Gnaq group
* Dopamine -> Drd1/Drd5; Drd2/Drd3/Drd4; the complex of Drd1 + Drd2
* Drd2/Drd3/Drd4 -> Gnai3 group
* Drd1/Drd5 -> Gnb1 group
* Drd1 -> Gnaq group
* Drd1 --- Drd2
* Oxt -> Oxtr
* Oxtr -> Gnaq group
* Avp -> Avpr1a/Avpr1b; Avpr2
* Avpr2 -> Gnaq group
* Avpr1a/Avpr1b -> Gnb1 group
* Mchr1 -> Gnaq group; Gnai3 group
* Igf1/Igf2 -> Igf1r
* Igf1r -> Irs1 group (Irs1, Irs2, Irs4, 102925735 [IRS3])
* Irs1 group -> Pik3cb group (Pik3cb, Pik3ca, Pik3cd, Pik3r1, Pik3r2, Pik3r3)
* Ins -> Insr
* Insr -> Irs1 group
* Gcg -> Gcgr
* Gcgr -> Gnb1 group; Gnaq group
* Pdyn -> Oprd1 group (Oprd1, Oprk1, Oprm1, Oprl1)
* Oprd1 group -> Gnaq group; Gnai3 group
* Tshb/Cga -> Tshr
* Tshr -> Gnb1 group; Gnaq group
* 102923755 [GH] -> Ghr
* Ghr -> Jak2
* Jak2 -> Stat5b/102928774 [STAT5A]
* beta-Endorphin -> Oprd1 group
* Epo -> Epor
* Epor -> Jak2
* Ghsr -> Gnb1 group; Gnaq group
* Cga -> Fshr
* Fshr -> Gnb1 group
* 3',5'-Cyclic AMP -> Rapgef3/Rapgef4
* Cga -> Lhcgr
* Lhcgr -> Gnb1 group; Gnaq group
* alpha-Melanotropin/beta-Melanotropin/gamma-Melanotropin -> Mc3r/Mc4r
* Mc3r/Mc4r -> Gnb1 group; Gnai3 group; Gnaq group
* Corticotropin -> Mc3r/Mc4r
* Cck -> Cckar/Cckbr
* Cckar/Cckbr -> Gnaq group; Gna13 group (Gna13, Gnb1, Gnb5, Gng3, Gng4, Gng5, Gng7, Gng10, Gng11, Gng14, Gng12, Gngt1, Gngt2, 107400857 [GNG5])
* Gna13 group -> Rhoa
* Cckbr -> Gnaq group; Gna13 group
* Gucy2c -> 3',5'-Cyclic GMP
* Gipr -> Gnb1 group
* Prl -> Prlr
* Prlr -> Jak2
* Jak2 -> Stat3/Stat5b/102928774 [STAT5A]
* Triiodothyronine -> Thrb
* Vip -> Vipr1
* Vipr1 -> Gnb1 group; Gnai3 group; Gnaq group
* Triiodothyronine -> Itgav/Itgb3
* Itgav/Itgb3 -> Plcb3 group; Src
* Thyroxine -> Itgav/Itgb3
* Amh -> Amhr2
* Amhr2 -> Smad1/Smad5/Smad9
* Amhr2 --- Acvr1/Bmpr1a/Bmpr1b
* Smad1/Smad5/Smad9 -> Smad4
* Estradiol-17beta -> Esr1/Esr2
* Esr1/Esr2 -> Src
* Src -> Pik3cb group
* Pth1r -> Gnaq group; Gnb1 group
* Adipoq -> Adipor2/Adipor1/143272493 [ADIPOR]
* Adipor2/Adipor1/143272493 [ADIPOR] -> Appl1
* Appl1 -> Stk11
* Lep -> Lepr
* Lepr -> Jak2
* Mpl -> Jak2

Genes:
* Pik3cb (102906892): phosphatidylinositol-4,5-bisphosphate 3-kinase catalytic subunit alpha/beta/delta [K00922; EC 2.7.1.153]
* Pik3ca (102918619): phosphatidylinositol-4,5-bisphosphate 3-kinase catalytic subunit alpha/beta/delta [K00922; EC 2.7.1.153]
* Pik3cd (102928290): phosphatidylinositol-4,5-bisphosphate 3-kinase catalytic subunit alpha/beta/delta [K00922; EC 2.7.1.153]
* Dio1 (102908762): type I thyroxine 5'-deiodinase [K01562; EC 1.21.99.4]
* Pik3r1 (102905601): phosphoinositide-3-kinase regulatory subunit alpha/beta/delta [K02649]
* Pik3r2 (102908587): phosphoinositide-3-kinase regulatory subunit alpha/beta/delta [K02649]
* Pik3r3 (102926430): phosphoinositide-3-kinase regulatory subunit alpha/beta/delta [K02649]
* Adra1a (102927553): adrenergic receptor alpha-1A [K04135]
* Adra1b (102909759): adrenergic receptor alpha-1B [K04136]
* Adra1d (102924105): adrenergic receptor alpha-1D [K04137]
* Adra2a (102917215): adrenergic receptor alpha-2A [K04138]
* Adra2b (102911612): adrenergic receptor alpha-2B [K04139]
* Adra2c (102924033): adrenergic receptor alpha-2C [K04140]
* Adrb1 (102903709): adrenergic receptor beta-1 [K04141]
* Adrb2 (102921054): adrenergic receptor beta-2 [K04142]
* Adrb3 (102925544): adrenergic receptor beta-3 [K04143]
* Drd1 (102919365): dopamine receptor D1 [K04144]
* Drd2 (102912723): dopamine receptor D2 [K04145]
* Drd3 (102919249): dopamine receptor D3 [K04146]
* Drd4 (102908955): dopamine receptor D4 [K04147]
* Agtr1 (102911541): angiotensin II receptor type 1 [K04166]
* 102915006: angiotensin II receptor type 1 [K04166]
* Agtr2 (102912646): angiotensin II receptor type 2 [K04167]
* Cckar (102906779): cholecystokinin A receptor [K04194]
* Cckbr (102907984): cholecystokinin B receptor [K04195]
* Mc3r (102907244): melanocortin 3 receptor [K04201]
* Mc4r (102905826): melanocortin 4 receptor [K04202]
* Oprd1 (102919470): delta-type opioid receptor [K04213]
* Oprk1 (102913145): kappa-type opioid receptor [K04214]
* Oprm1 (102921023): mu-type opioid receptor [K04215]
* Oprl1 (102917004): nociceptin receptor [K04216]
* Sstr2 (102906864): somatostatin receptor 2 [K04218]
* Sstr3 (102911920): somatostatin receptor 3 [K04219]
* Sstr4 (102914459): somatostatin receptor 4 [K04220]
* Sstr5 (102916304): somatostatin receptor 5 [K04221]
* Avpr1a (102911048): arginine vasopressin receptor 1A [K04226]
* Avpr1b (102921276): arginine vasopressin receptor 1B [K04227]
* Avpr2 (102927877): arginine vasopressin receptor 2 [K04228]
* Oxtr (102918843): oxytocin receptor [K04229]
* Hcrtr2 (102910421): hypocretin (orexin) receptor 2 [K04239]
* Fshr (102925399): follicle stimulating hormone receptor [K04247]
* Lhcgr (102925710): lutropin-choriogonadotropic hormone receptor [K04248]
* Tshr (102916858): thyrotropin receptor [K04249]
* Gnrhr (102923015): gonadotropin-releasing hormone receptor [K04280]
* Trhr (102909911): thyrotropin-releasing hormone receptor [K04282]
* 102923343: thyrotropin-releasing hormone receptor [K04282]
* Ghsr (102928651): growth hormone secretagogue receptor [K04284]
* Prlhr (102913390): prolactin releasing hormone receptor [K04314]
* Mchr1 (102906504): melanin-concentrating hormone receptor 1 [K04320]
* Prkaca (102906259): (RefSeq) cAMP-dependent protein kinase catalytic subunit alpha isoform X1 [K04345; EC 2.7.11.11]
* Prkacb (102911827): (RefSeq) cAMP-dependent protein kinase catalytic subunit beta isoform X1 [K04345; EC 2.7.11.11]
* Gng14 (102908025): guanine nucleotide-binding protein G(I)/G(S)/G(O) subunit gamma-12 [K04347]
* Gng12 (102925929): guanine nucleotide-binding protein G(I)/G(S)/G(O) subunit gamma-12 [K04347]
* Rapgef4 (102905952): Rap guanine nucleotide exchange factor 4 [K04351]
* Jak2 (102921378): (RefSeq) tyrosine-protein kinase JAK2 [K04447; EC 2.7.10.2]
* Smad4 (102917184): mothers against decapentaplegic homolog 4 [K04501]
* Rhoa (102921238): Ras homolog gene family, member A [K04513]
* Ins (102928305): insulin [K04526]
* Insr (102928259): (RefSeq) insulin receptor isoform X1 [K04527; EC 2.7.10.1]
* Gnb1 (102902852): guanine nucleotide-binding protein G(I)/G(S)/G(T) subunit beta-1 [K04536]
* Gnb5 (102914802): guanine nucleotide-binding protein subunit beta-5 [K04539]
* Gng3 (102905449): guanine nucleotide-binding protein G(I)/G(S)/G(O) subunit gamma-3 [K04540]
* Gng4 (102918277): guanine nucleotide-binding protein G(I)/G(S)/G(O) subunit gamma-4 [K04541]
* Gng5 (102913835): guanine nucleotide-binding protein G(I)/G(S)/G(O) subunit gamma-5 [K04542]
* 107400857: guanine nucleotide-binding protein G(I)/G(S)/G(O) subunit gamma-5 [K04542]
* Gng7 (102920097): guanine nucleotide-binding protein G(I)/G(S)/G(O) subunit gamma-7 [K04543]
* Gng10 (143271856): guanine nucleotide-binding protein G(I)/G(S)/G(O) subunit gamma-10 [K04545]
* Gng11 (102912616): guanine nucleotide-binding protein G(I)/G(S)/G(O) subunit gamma-11 [K04546]
* Gngt1 (102912925): guanine nucleotide-binding protein G(T) subunit gamma-T1 [K04548]
* Gngt2 (102906457): guanine nucleotide-binding protein G(I)/G(S)/G(O) subunit gamma-T2 [K04549]
* Crhr1 (102909636): corticotropin releasing hormone receptor 1 [K04578]
* Crhr2 (102928629): corticotropin releasing hormone receptor 2 [K04579]
* Gipr (102916996): gastric inhibitory polypeptide receptor [K04580]
* Gcgr (102918302): glucagon receptor [K04583]
* Pth1r (102928294): parathyroid hormone receptor 1 [K04585]
* Vipr1 (102913620): vasoactive intestinal peptide receptor 1 [K04589]
* Gnai3 (102914228): guanine nucleotide-binding protein G(i) subunit alpha [K04630]
* Gnai1 (102926351): guanine nucleotide-binding protein G(i) subunit alpha [K04630]
* Gnai2 (102928816): guanine nucleotide-binding protein G(i) subunit alpha [K04630]
* 121821210: guanine nucleotide-binding protein G(i) subunit alpha [K04630]
* Gnaq (102910077): guanine nucleotide-binding protein G(q) subunit alpha [K04634]
* Gna11 (143270227): guanine nucleotide-binding protein subunit alpha-11 [K04635]
* Gna13 (102913970): guanine nucleotide-binding protein subunit alpha-13 [K04639]
* Amh (102928505): anti-mullerian hormone [K04665]
* Amhr2 (102908881): (RefSeq) anti-Muellerian hormone type-2 receptor isoform X2 [K04672; EC 2.7.11.30]
* Bmpr1a (102903396): (RefSeq) bone morphogenetic protein receptor type-1A [K04673; EC 2.7.11.30]
* Acvr1 (102914144): (RefSeq) activin receptor type-1 [K04675; EC 2.7.11.30]
* Smad1 (102923875): mothers against decapentaplegic homolog 1 [K04676]
* Stat3 (102928075): signal transducer and activator of transcription 3 [K04692]
* Lepr (102912120): (RefSeq) leptin receptor isoform X4 [K05062]
* Epor (102910258): erythropoietin receptor [K05079]
* Ghr (102905778): growth hormone receptor [K05080]
* Prlr (102916130): prolactin receptor [K05081]
* Mpl (102923055): (RefSeq) thrombopoietin receptor isoform X1 [K05082]
* Igf1r (102917869): (RefSeq) insulin-like growth factor 1 receptor isoform X1 [K05087; EC 2.7.10.1]
* Cck (102907227): cholecystokinin [K05226]
* Pomc (102928137): proopiomelanocortin [K05228]
* Sst (102920022): somatostatin [K05237]
* Avp (102905502): arginine vasopressin [K05242]
* Oxt (102905186): oxytocin-neurophysin 1 [K05243]
* Tshb (102926216): thyrotropin subunit beta [K05251]
* Trh (102918736): thyrotropin-releasing hormone [K05253]
* Crh (102904823): corticotropin-releasing hormone [K05256]
* Gcg (102902818): glucagon [K05259]
* Ghrh (102904673): growth hormone-releasing hormone [K05260]
* Vip (102924309): vasoactive intestinal peptide [K05264]
* Prlh (121821887): prolactin-releasing peptide [K05269]
* Lep (102919792): leptin [K05424]
* Epo (102902847): erythropoietin [K05437]
* 102923755: growth hormone [K05438]
* Prl (102908847): prolactin [K05439]
* Igf1 (102916315): insulin-like growth factor 1 [K05459]
* Src (102903223): (RefSeq) proto-oncogene tyrosine-protein kinase Src isoform X1 [K05704; EC 2.7.10.2]
* Drd5 (102909618): dopamine receptor D5 [K05840]
* Plcb3 (102908345): phosphatidylinositol phospholipase C, beta [K05858; EC 3.1.4.11]
* Plcb2 (102920318): phosphatidylinositol phospholipase C, beta [K05858; EC 3.1.4.11]
* Plcb4 (102921461): phosphatidylinositol phospholipase C, beta [K05858; EC 3.1.4.11]
* Plcb1 (102921769): phosphatidylinositol phospholipase C, beta [K05858; EC 3.1.4.11]
* Itgav (102914521): integrin alpha-V isoform X1 [K06487]
* Itgb3 (102905522): integrin beta-3 [K06493]
* Irs2 (102925488): insulin receptor substrate 2 [K07187]
* Adipoq (102917469): adiponectin [K07296]
* Adipor2 (102911008): adiponectin receptor [K07297]
* Adipor1 (102921256): adiponectin receptor [K07297]
* 143272493: adiponectin receptor [K07297]
* Stk11 (102907637): (RefSeq) serine\/threonine-protein kinase STK11 isoform X1 [K07298; EC 2.7.11.1]
* Prkg1 (102916699): (RefSeq) cGMP-dependent protein kinase 1 isoform X1 [K07376; EC 2.7.11.12]
* Rapgef3 (102903377): Rap guanine nucleotide exchange factor 3 [K08014]
* Adcy1 (102907490): adenylate cyclase 1 [K08041; EC 4.6.1.1]
* Adcy2 (102910192): adenylate cyclase 2 [K08042; EC 4.6.1.1]
* Adcy3 (102929035): adenylate cyclase 3 [K08043; EC 4.6.1.1]
* Adcy4 (102916432): adenylate cyclase 4 [K08044; EC 4.6.1.1]
* Adcy5 (102925762): adenylate cyclase 5 [K08045; EC 4.6.1.1]
* Adcy6 (102911359): adenylate cyclase 6 [K08046; EC 4.6.1.1]
* Adcy7 (102912717): adenylate cyclase 7 [K08047; EC 4.6.1.1]
* Adcy8 (102916089): adenylate cyclase 8 [K08048; EC 4.6.1.1]
* Adcy9 (102903436): adenylate cyclase 9 [K08049; EC 4.6.1.1]
* Slc16a10 (102928833): MFS transporter, MCT family, solute carrier family 16 (monocarboxylic acid transporters), member 10 [K08187]
* Thrb (102916793): thyroid hormone receptor beta [K08362]
* Cga (102914613): glycoprotein hormones alpha chain [K08522]
* Esr1 (102925358): estrogen receptor alpha [K08550]
* Esr2 (102925022): estrogen receptor beta [K08551]
* Appl1 (102913823): DCC-interacting protein 13 alpha [K08733]
* Slco1c1 (102910328): solute carrier organic anion transporter family, member 1C [K08747]
* Agt (102926969): angiotensinogen [K09821]
* 102928774: signal transducer and activator of transcription 5A [K11223]
* Stat5b (102927579): signal transducer and activator of transcription 5B [K11224]
* Gucy2c (102921015): (RefSeq) guanylyl cyclase C [K12320; EC 4.6.1.2]
* Npr1 (102922973): (RefSeq) atrial natriuretic peptide receptor 1 [K12323; EC 4.6.1.2]
* Npr2 (102920250): (RefSeq) atrial natriuretic peptide receptor 2 isoform X1 [K12324; EC 4.6.1.2]
* Nppa (102909839): natriuretic peptide A [K12334]
* Nppc (102922901): natriuretic peptide C [K12336]
* Nos1 (102908502): nitric-oxide synthase, brain [K13240; EC 1.14.13.39]
* Bmpr1b (102908258): (RefSeq) bone morphogenetic protein receptor type-1B isoform X1 [K13578; EC 2.7.11.30]
* Igf2 (102927810): insulin-like growth factor 2 [K13769]
* Slc40a1 (102908731): solute carrier family 40 (iron-regulated transporter), member 1 [K14685]
* Hephl1 (102914881): hephaestin [K14735; EC 1.16.3.1]
* Heph (102924133): hephaestin [K14735; EC 1.16.3.1]
* Pdyn (102924335): proenkephalin B (prodynorphin) [K15840]
* Irs1 (102910396): insulin receptor substrate 1 [K16172]
* Smad5 (102923071): mothers against decapentaplegic homolog 5 [K16790]
* Smad9 (102907923): mothers against decapentaplegic homolog 9 [K16791]
* 102925735: insulin receptor substrate 3 [K17445]
* Irs4 (102911330): insulin receptor substrate 4 [K17446]
* Dio2 (102925142): type II iodothyronine deiodinase isoform X1 [K17904; EC 1.21.99.4]
* Prkg2 (102905766): (RefSeq) cGMP-dependent protein kinase 2 isoform X1 [K19477; EC 2.7.11.12]
